MapMan bin: Protein translocation > nucleus > nuclear pore complex (NPC) > central subcomplex > nucleoporin (NUP54)
Species: Beta vulgaris subsp. vulgaris
Database: MapMan bin assignment (MapMan store resource 534)
Identifier: 23.5.1.6.4
Parent bin: Protein translocation > nucleus > nuclear pore complex (NPC) > central subcomplex

Genes assigned to this bin (1):
- bv6_151010_ihqd
